AGORA2 Turicibacter sanguinis ERR1022463: genome-scale metabolic model of Turicibacter sanguinis ERR1022463 (version 2.01)
AGORA2 reconstructs the metabolism of human-associated microbes: drafts from KBase/ModelSEED refined with the DEMETER pipeline (Heinken et al. 2023, PMID 36658342).

The model has 911 reactions, 861 metabolites and 532 genes. Metabolites by compartment: cytosol 759, extracellular space 102.

Subsystems (reactions, genes):
- Glycerophospholipid metabolism: 153, 22
- Exchange/demand reaction: 112, 112
- Transport, extracellular: 107, 96
- Fatty acid synthesis: 76, 5
- Nucleotide interconversion: 54, 27
- Cell wall biosynthesis: 52, 23
- Glycolysis/gluconeogenesis: 28, 30
- Pyrimidine synthesis: 23, 17
- Folate metabolism: 19, 11
- Peptide metabolism: 18, 4
- Pyruvate metabolism: 15, 16
- Terpenoid backbone biosynthesis: 14, 10
- Ubiquinone and other terpenoid-quinone biosynthesis: 13, 0
- Pentose phosphate pathway: 13, 12
- Vitamin B12 metabolism: 11, 2
- Purine synthesis: 11, 10
- Pyrimidine catabolism: 11, 7
- NAD metabolism: 11, 7
- Purine catabolism: 9, 6
- Methionine and cysteine metabolism: 9, 8
- Aminosugar metabolism: 8, 8
- Starch and sucrose metabolism: 8, 13
- Valine, leucine, and isoleucine metabolism: 7, 3
- Citric acid cycle: 7, 5
- CoA synthesis: 7, 5
- Phenylalanine metabolism: 7, 7
- Glycine, serine, alanine, and threonine metabolism: 6, 8
- Reactions with no subsystem: 6, 7
- Arginine and proline metabolism: 5, 6
- Alanine and aspartate metabolism: 5, 7
- Heme synthesis: 5, 6
- Galactose metabolism: 5, 9
- Nucleotide salvage pathway: 4, 4
- Lysine metabolism: 4, 6
- Cholesterol metabolism: 4, 5
- Fructose and mannose metabolism: 4, 6
- Vitamin B2 metabolism: 4, 4
- Plant polysaccharide degradation: 4, 6
- Glutamate metabolism: 4, 5
- Thiamine metabolism: 4, 4
- Beta-alanine metabolism: 3, 1
- Glutathione metabolism: 3, 5
- Tetrahydrobiopterin metabolism: 3, 3
- Propanoate metabolism: 3, 3
- Tyrosine metabolism: 3, 4
- Fatty acid oxidation: 2, 3
- Vitamin B6 metabolism: 2, 3
- Sulfur metabolism: 2, 3
- Nucleotide sugar metabolism: 2, 3
- tRNA Charging: 2, 2
- Glyoxylate and dicarboxylate metabolism: 2, 3
- Histidine metabolism: 2, 3
- Nitrogen metabolism: 2, 1
- ROS detoxification: 2, 3
- Aminobenzoate degradation: 1, 1
- Biotin metabolism: 1, 3
- Pentose and glucuronate interconversions: 1, 1
- Urea cycle: 1, 0
- Miscellaneous: 1, 0
- Naphthalene degradation: 1, 1
- Oxidative phosphorylation: 1, 3
- Biosynthesis of siderophore group nonribosomal peptides: 1, 1
- Lipopolysaccharide biosynthesis: 1, 2
- Others: 1, 1
- Unassigned: 1, 2